Coenzyme F420 biosynthesis in Streptomyces jumonjinensis

Class: Cofactor biosynthesis. Proteins placed by automatic annotation (unreviewed entries).

Member: 2-phospho-L-lactate transferase (EC 2.7.8.28). Genes: fbiA (FF041_04530, A0A646KBN1)
  enolpyruvoyl-2-diphospho-5'-guanosine + 7,8-didemethyl-8-hydroxy-5-deazariboflavin = dehydro coenzyme F420-0 + GMP + H(+) [RHEA:27510]
Member: phosphoenolpyruvate guanylyltransferase (EC 2.7.7.105). Genes: cofC (FF041_18790, A0A646KIU0)
  phosphoenolpyruvate + GTP + H(+) = enolpyruvoyl-2-diphospho-5'-guanosine + diphosphate [RHEA:30519]
Member: coenzyme F420-1:gamma-L-glutamate ligase (EC 6.3.2.34); coenzyme F420-0:L-glutamate ligase (EC 6.3.2.31); dehydro coenzyme F420 reductase (EC 1.3.8.17). Genes: fbiB (FF041_04535, A0A646KB59)
  oxidized coenzyme F420-1 + GTP + L-glutamate = oxidized coenzyme F420-2 + GDP + phosphate + H(+) [RHEA:30523]
  oxidized coenzyme F420-0 + GTP + L-glutamate = oxidized coenzyme F420-1 + GDP + phosphate + H(+) [RHEA:30555]
  oxidized coenzyme F420-0 + FMN + H(+) = dehydro coenzyme F420-0 + FMNH2 [RHEA:60360]
